7,8-dihydroneopterin triphosphate biosynthesis in Robiginitalea myxolifaciens

Class: Cofactor biosynthesis. Proteins placed by automatic annotation (unreviewed entries).

Sub-pathway: 7,8-dihydroneopterin triphosphate from GTP
Step 1 of 1: GTP cyclohydrolase I (EC 3.5.4.16). Genes: folE (SAMN04490243_1786, A0A1I6GW15), folE (SAMN04490243_2640, A0A1I6HE90)
  GTP + H2O = 7,8-dihydroneopterin 3'-triphosphate + formate + H(+) [RHEA:17473]
